alanine metabolic pathway
Heterocephalus glaber, Rat Genome Database Pathway Ontology annotations

Those metabolic reactions involved in the synthesis, utilization and/or degradation of alanine. Alanine is a non-essential amino acid with roles in glucose and protein metabolism.

Identifier: PW:0000438
Parent terms: is a hydrophobic amino acid metabolic pathway
Evidence codes: ISO sequence orthology

Genes annotated directly: ISO from SMPDB (5):
- Gpt (glutamic--pyruvic transaminase)
- Aars2 (alanyl-tRNA synthetase 2, mitochondrial)
- Agxt (alanine--glyoxylate aminotransferase)
- Pc (pyruvate carboxylase)
- Aars1 (alanyl-tRNA synthetase 1)
